Organism: Physcomitrium patens
Source: MapMan bin assignment (MapMan store resource 542)

Component MPC1 (1):
pp3c11_21580v3.1

Component MPC2 (2):
pp3c25_5620v3.1, pp3c6_9270v3.1

MapMan bin: Solute transport > carrier-mediated transport > MPC pyruvate carrier complex
Identifier: 24.2.22
Parent bin: Solute transport > carrier-mediated transport
Child terms with annotated genes: Solute transport > carrier-mediated transport > MPC pyruvate carrier complex > component MPC1 (1); Solute transport > carrier-mediated transport > MPC pyruvate carrier complex > component MPC2 (2)
